# RNA biosynthesis > DNA-dependent RNA polymerase (Pol) complexes > Pol II catalytic components > subunit 2

Organism: Oryza brachyantha
Source: MapMan bin assignment (PLAZA 5.0)

Genes assigned to this bin (1):
- OB03G35300

Identifier: 15.1.2.2
Parent bin: RNA biosynthesis > DNA-dependent RNA polymerase (Pol) complexes > Pol II catalytic components
